heme biosynthesis from uroporphyrinogen-III II

Organism: Streptococcus pneumoniae Taiwan19F-14
Source: SPNE487213Cyc 17.0 (computationally predicted pathway/genome database)

Identifier: HEMESYN2-PWY
Pathway class: Heme Biosynthesis
Part of: superpathway of heme biosynthesis from uroporphyrinogen-III
Evidence: computational

Steps:
1. uroporphyrinogen-III + 4 H+ => coproporphyrinogen III + 4 CO2 (EC 4.1.1.37; UROGENDECARBOX-RXN)
   no enzyme is linked to this step in the database
2. coproporphyrinogen III + 2 S-adenosyl-L-methionine => protoporphyrinogen IX + 2 CO2 + 2 L-methionine + 2 5'-deoxyadenosine (EC 1.3.99.22; HEMN-RXN)
   enzyme: coproporphyrinogen III oxidase, encoded by SPT_0865; located in cytoplasm
3. protoporphyrinogen IX + 3 menaquinone => protoporphyrin IX + 3 menaquinol (EC 1.3.5.3; RXN0-6259)
   no enzyme is linked to this step in the database
4. protoporphyrin IX + Fe2+ => protoheme IX + 2 H+ (EC 4.99.1.1; PROTOHEMEFERROCHELAT-RXN)
   enzyme: ferrochelatase, encoded by hemH (SPT_1062); located in cytoplasm

Genes (2): SPT_0865, hemH
